PpGpp biosynthesis in Acinetobacter baumannii

Class: Purine metabolism. Proteins placed by automatic annotation (unreviewed entries).

Sub-pathway: ppGpp from GDP
Step 1 of 1: guanosine-3',5'-bis(diphosphate) 3'-diphosphatase (EC 3.1.7.2). Genes: spoT_2 (A7M90_14410, V5V8V7)
  guanosine 3',5'-bis(diphosphate) + H2O = GDP + diphosphate + H(+) [RHEA:14253]

Not placed at a step:
Other members. Genes: ABUW_0309 (A0A0D5YCY1)
